# Tyrosine metabolism - Styela clava (leathery sea squirt)
KEGG pathway sclv00350
Organism: Styela clava (leathery sea squirt) (Eukaryotes > Animals > other Chordates > Tunicates)
The steps and any description are KEGG's general ones. This genome's genes are matched to them by orthology.
Class: Metabolism > Amino acid metabolism

## Tyrosine degradation, tyrosine => homogentisate (module M00044, complete in this genome)
(1) L-Tyrosine <=> 3-(4-Hydroxyphenyl)pyruvate. L-Tyrosine + 2-Oxoglutarate <=> 3-(4-Hydroxyphenyl)pyruvate + L-Glutamate (R00734, EC 2.6.1.1, 2.6.1.5). Catalysed by tyrosine aminotransferase: 120347889; aspartate aminotransferase, cytoplasmic: 120347190; aspartate aminotransferase, mitochondrial: 120334175.
(2) 3-(4-Hydroxyphenyl)pyruvate => Homogentisate. 3-(4-Hydroxyphenyl)pyruvate + Oxygen <=> Homogentisate + CO2 (R02521, EC 1.13.11.27). Catalysed by 4-hydroxyphenylpyruvate dioxygenase: 120337935, 120337959, 120347528.
(3) Homogentisate => 4-Maleylacetoacetate. Homogentisate + Oxygen <=> 4-Maleylacetoacetate (R02519, EC 1.13.11.5). Catalysed by homogentisate 1,2-dioxygenase: 120337905.
(4) 4-Maleylacetoacetate <=> 4-Fumarylacetoacetate (R03181, EC 5.2.1.2). Catalysed by maleylacetoacetate isomerase: 120330762.
(5) 4-Fumarylacetoacetate => Acetoacetate + Fumarate. Acetoacetate + Fumarate <=> 4-Fumarylacetoacetate + H2O (R01364, EC 3.7.1.2). Catalysed by fumarylacetoacetase: 120345583.

## Thyroid hormone biosynthesis, tyrosine => triiodothyronine/thyroxine (module M00043, complete in this genome)
(1) L-Tyrosine => 3-Iodo-L-tyrosine. Hydroiodic acid + 3-Iodo-L-tyrosine <=> Iodine + L-Tyrosine (R03539, EC 1.11.1.8). Catalysed by thyroid peroxidase: 120346294.
(2) 3-Iodo-L-tyrosine => 3,5-Diiodo-L-tyrosine. Hydroiodic acid + 3,5-Diiodo-L-tyrosine <=> 3-Iodo-L-tyrosine + Iodine (R03973, EC 1.11.1.8). Catalysed by thyroid peroxidase: 120346294.
(3) 3,5-Diiodo-L-tyrosine => Triiodothyronine. 3-Iodo-L-tyrosine + 3,5-Diiodo-L-tyrosine + Hydrogen peroxide <=> Triiodothyronine + Dehydroalanine + 2 H2O (R03953, EC 1.11.1.8). Catalysed by thyroid peroxidase: 120346294.
(4) From the product of step 2: 3,5-Diiodo-L-tyrosine => Thyroxine. 2 3,5-Diiodo-L-tyrosine + Hydrogen peroxide <=> Thyroxine + Dehydroalanine + 2 H2O (R03208, EC 1.11.1.8). Catalysed by thyroid peroxidase: 120346294.

## Catecholamine biosynthesis, tyrosine => dopamine => noradrenaline => adrenaline (module M00042, partly present)
(1) L-Tyrosine => 3,4-Dihydroxy-L-phenylalanine. L-Tyrosine + Oxygen <=> 3,4-Dihydroxy-L-phenylalanine + H2O (R00731, EC 1.14.18.1). Catalysed by tyrosinase: 120342909. Alternatively: Tetrahydrobiopterin + L-Tyrosine + Oxygen <=> 3,4-Dihydroxy-L-phenylalanine + Dihydrobiopterin + H2O (R01815, EC 1.14.16.2). Catalysed by tyrosine 3-monooxygenase: 120331903.
(2) 3,4-Dihydroxy-L-phenylalanine => Dopamine. 3,4-Dihydroxy-L-phenylalanine <=> Dopamine + CO2 (R02080, EC 4.1.1.28). Catalysed by aromatic-L-amino-acid/L-tryptophan decarboxylase: 120344520, 120346561, 120346790, 120346792, 120346896.
(3) Dopamine => L-Noradrenaline. Dopamine + 2 Ascorbate + Oxygen <=> L-Noradrenaline + 2 Monodehydroascorbate + H2O (R02535, EC 1.14.17.1). Catalysed by dopamine beta-monooxygenase: 120339920, 120342663.
(4) L-Noradrenaline => L-Adrenaline. Reaction R02533. No gene is listed for this step.

## Further reactions
  3,4-Dihydroxyphenylacetaldehyde => 3,4-Dihydroxyphenylacetate. 3,4-Dihydroxyphenylacetaldehyde + NAD+ + H2O <=> 3,4-Dihydroxyphenylacetate + NADH + H+ (R03300, EC 1.2.1.5). Catalysed by aldehyde dehydrogenase (NAD(P)+): 120326718.
  3,4-Dihydroxyphenylacetate => Homovanillate. S-Adenosyl-L-methionine + 3,4-Dihydroxyphenylacetate <=> S-Adenosyl-L-homocysteine + Homovanillate (R03304, EC 2.1.1.6). Catalysed by catechol O-methyltransferase: 120326051, 120327726, 120339338, 120340009.
  3,4-Dihydroxyphenylacetaldehyde => 3,4-Dihydroxyphenylacetate. 3,4-Dihydroxyphenylacetaldehyde + NADP+ + H2O <=> 3,4-Dihydroxyphenylacetate + NADPH + H+ (R03302, EC 1.2.1.5). Catalysed by aldehyde dehydrogenase (NAD(P)+): 120326718.
  L-Dopachrome <=> 5,6-Dihydroxyindole-2-carboxylate (R03673, EC 5.3.3.12). Catalysed by dopachrome tautomerase: 120335869, 120345801, 120345802.
  5,6-Dihydroxyindole => Indole-5,6-quinone. 2 5,6-Dihydroxyindole + Oxygen <=> 2 Indole-5,6-quinone + 2 H2O (R04884, EC 1.14.18.1). Catalysed by tyrosinase: 120342909.
  L-Tyrosine => Tyramine. L-Tyrosine <=> Tyramine + CO2 (R00736, EC 4.1.1.28). Catalysed by aromatic-L-amino-acid/L-tryptophan decarboxylase: 120344520, 120346561, 120346790, 120346792, 120346896.
  Tyramine => 4-Hydroxyphenylacetaldehyde. Tyramine + H2O + Oxygen <=> 4-Hydroxyphenylacetaldehyde + Ammonia + Hydrogen peroxide (R02382, EC 1.4.3.4). Catalysed by monoamine oxidase: 120328581.
  4-Hydroxyphenylacetaldehyde <=> 4-Hydroxyphenylacetate. 4-Hydroxyphenylacetaldehyde + NAD+ + H2O <=> 4-Hydroxyphenylacetate + NADH + H+ (R02695, EC 1.2.1.5). Catalysed by aldehyde dehydrogenase (NAD(P)+): 120326718.
  3-Fumarylpyruvate => Pyruvate + Fumarate. 3-Fumarylpyruvate + H2O <=> Fumarate + Pyruvate (R01085, EC 3.7.1.5). Catalysed by acylpyruvate hydrolase: 120344166.
  4-Hydroxyphenylacetaldehyde <=> 4-Hydroxyphenylacetate. 4-Hydroxyphenylacetaldehyde + NADP+ + H2O <=> 4-Hydroxyphenylacetate + NADPH + H+ (R02697, EC 1.2.1.5). Catalysed by aldehyde dehydrogenase (NAD(P)+): 120326718.
  L-Tyrosine => Dopaquinone. 3,4-Dihydroxy-L-phenylalanine + L-Tyrosine + Oxygen <=> Dopaquinone + 3,4-Dihydroxy-L-phenylalanine + H2O (R02078, EC 1.14.18.1). Catalysed by tyrosinase: 120342909.
  3-(4-Hydroxyphenyl)pyruvate <=> 2-Hydroxy-3-(4-hydroxyphenyl)propenoate (R03342, EC 5.3.2.1). Catalysed by phenylpyruvate tautomerase: 120330639.
  Dopamine => 3,4-Dihydroxyphenylacetaldehyde. Dopamine + H2O + Oxygen <=> 3,4-Dihydroxyphenylacetaldehyde + Ammonia + Hydrogen peroxide (R04300, EC 1.4.3.4). Catalysed by monoamine oxidase: 120328581.
  Dopamine => 3-Methoxytyramine. S-Adenosyl-L-methionine + Dopamine <=> S-Adenosyl-L-homocysteine + 3-Methoxytyramine (R04301, EC 2.1.1.6). Catalysed by catechol O-methyltransferase: 120326051, 120327726, 120339338, 120340009.
  3-Methoxytyramine => 3-Methoxy-4-hydroxyphenylacetaldehyde. 3-Methoxytyramine + H2O + Oxygen <=> 3-Methoxy-4-hydroxyphenylacetaldehyde + Hydrogen peroxide + Ammonia (R04890, EC 1.4.3.4). Catalysed by monoamine oxidase: 120328581.
  3-Methoxy-4-hydroxyphenylacetaldehyde => Homovanillate. 3-Methoxy-4-hydroxyphenylacetaldehyde + NAD+ + H2O <=> Homovanillate + NADH + H+ (R04888, EC 1.2.1.5). Catalysed by aldehyde dehydrogenase (NAD(P)+): 120326718.
  3-Methoxy-4-hydroxyphenylacetaldehyde => Homovanillate. 3-Methoxy-4-hydroxyphenylacetaldehyde + NADP+ + H2O <=> Homovanillate + NADPH + H+ (R04889, EC 1.2.1.5). Catalysed by aldehyde dehydrogenase (NAD(P)+): 120326718.
  L-Noradrenaline => 3,4-Dihydroxymandelaldehyde. L-Noradrenaline + H2O + Oxygen <=> 3,4-Dihydroxymandelaldehyde + Ammonia + Hydrogen peroxide (R02532, EC 1.4.3.4). Catalysed by monoamine oxidase: 120328581.
  3,4-Dihydroxymandelaldehyde <=> 3,4-Dihydroxymandelate. 3,4-Dihydroxymandelaldehyde + NAD+ + H2O <=> 3,4-Dihydroxymandelate + NADH + H+ (R04882, EC 1.2.1.5). Catalysed by aldehyde dehydrogenase (NAD(P)+): 120326718.
  3,4-Dihydroxymandelate <=> 3-Methoxy-4-hydroxymandelate. S-Adenosyl-L-methionine + 3,4-Dihydroxymandelate <=> S-Adenosyl-L-homocysteine + 3-Methoxy-4-hydroxymandelate (R04887, EC 2.1.1.6). Catalysed by catechol O-methyltransferase: 120326051, 120327726, 120339338, 120340009.
  3,4-Dihydroxymandelaldehyde <=> 3,4-Dihydroxymandelate. 3,4-Dihydroxymandelaldehyde + NADP+ + H2O <=> 3,4-Dihydroxymandelate + NADPH + H+ (R04883, EC 1.2.1.5). Catalysed by aldehyde dehydrogenase (NAD(P)+): 120326718.
  L-Noradrenaline => L-Normetanephrine. S-Adenosyl-L-methionine + L-Noradrenaline <=> S-Adenosyl-L-homocysteine + L-Normetanephrine (R02534, EC 2.1.1.6). Catalysed by catechol O-methyltransferase: 120326051, 120327726, 120339338, 120340009.
  L-Normetanephrine => 3-Methoxy-4-hydroxyphenylglycolaldehyde. L-Normetanephrine + H2O + Oxygen <=> 3-Methoxy-4-hydroxyphenylglycolaldehyde + Ammonia + Hydrogen peroxide (R04893, EC 1.4.3.4). Catalysed by monoamine oxidase: 120328581.
  3-Methoxy-4-hydroxyphenylglycolaldehyde => 3-Methoxy-4-hydroxymandelate. 3-Methoxy-4-hydroxyphenylglycolaldehyde + NAD+ + H2O <=> 3-Methoxy-4-hydroxymandelate + NADH + H+ (R04891, EC 1.2.1.5). Catalysed by aldehyde dehydrogenase (NAD(P)+): 120326718.
  3-Methoxy-4-hydroxyphenylglycolaldehyde => 3-Methoxy-4-hydroxymandelate. 3-Methoxy-4-hydroxyphenylglycolaldehyde + NADP+ + H2O <=> 3-Methoxy-4-hydroxymandelate + NADPH + H+ (R04892, EC 1.2.1.5). Catalysed by aldehyde dehydrogenase (NAD(P)+): 120326718.
  L-Adrenaline => 3,4-Dihydroxymandelaldehyde. L-Adrenaline + H2O + Oxygen <=> 3,4-Dihydroxymandelaldehyde + Methylamine + Hydrogen peroxide (R02919, EC 1.4.3.4). Catalysed by monoamine oxidase: 120328581.
  L-Adrenaline => L-Metanephrine. S-Adenosyl-L-methionine + L-Adrenaline <=> S-Adenosyl-L-homocysteine + L-Metanephrine (R02920, EC 2.1.1.6). Catalysed by catechol O-methyltransferase: 120326051, 120327726, 120339338, 120340009.
  L-Metanephrine => 3-Methoxy-4-hydroxyphenylglycolaldehyde. L-Metanephrine + H2O + Oxygen <=> 3-Methoxy-4-hydroxyphenylglycolaldehyde + Hydrogen peroxide + Methylamine (R04894, EC 1.4.3.4). Catalysed by monoamine oxidase: 120328581.
  3,4-Dihydroxyphenylethyleneglycol <=> 3,4-Dihydroxymandelaldehyde. 3,4-Dihydroxyphenylethyleneglycol + NAD+ <=> 3,4-Dihydroxymandelaldehyde + NADH + H+ (R04880, EC 1.1.1.1). Catalysed by S-(hydroxymethyl)glutathione dehydrogenase / alcohol dehydrogenase: 120327724; alcohol dehydrogenase, propanol-preferring: 120331901, 120331948.
  3,4-Dihydroxyphenylethyleneglycol => 3-Methoxy-4-hydroxyphenylethyleneglycol. S-Adenosyl-L-methionine + 3,4-Dihydroxyphenylethyleneglycol <=> S-Adenosyl-L-homocysteine + 3-Methoxy-4-hydroxyphenylethyleneglycol (R04881, EC 2.1.1.6). Catalysed by catechol O-methyltransferase: 120326051, 120327726, 120339338, 120340009.

## Modules complete in this genome
  Thyroid hormone biosynthesis, tyrosine => triiodothyronine/thyroxine (M00043)
  Tyrosine degradation, tyrosine => homogentisate (M00044)
